A KEGG organism pathway
Organism: Candidatus Protofrankia datiscae (Prokaryotes > Bacteria > Actinomycetota > Protofrankia)
Derived from the reference map by orthology, which does not show that the pathway is active here.

Reaction sequence 1:
1. D-Glucose 1-phosphate => dTDP-glucose. dTTP + D-Glucose 1-phosphate <=> Diphosphate + dTDP-glucose (R02328, EC 2.7.7.24). Catalysed by glucose-1-phosphate thymidylyltransferase: FsymDg_1038.
2. dTDP-glucose => dTDP-4-oxo-6-deoxy-D-glucose. dTDP-glucose <=> dTDP-4-oxo-6-deoxy-D-glucose + H2O (R06513, EC 4.2.1.46). Catalysed by dTDP-glucose 4,6-dehydratase: FsymDg_1729, FsymDg_3915.
3. dTDP-4-oxo-6-deoxy-D-glucose <=> dTDP-4-dehydro-beta-L-rhamnose (R06514, EC 5.1.3.13). Catalysed by dTDP-4-dehydrorhamnose 3,5-epimerase: FsymDg_0984.
4. dTDP-4-dehydro-beta-L-rhamnose => dTDP-L-rhamnose. dTDP-L-rhamnose + NADP+ <=> dTDP-4-dehydro-beta-L-rhamnose + NADPH + H+ (R02777, EC 1.1.1.133). Catalysed by dTDP-4-dehydrorhamnose reductase: FsymDg_1040.

Further reactions:
  D-Glucose 1-phosphate <=> D-Glucose 6-phosphate (R08639, EC 5.4.2.2). Catalysed by phosphoglucomutase: FsymDg_1552.
  D-Glucose 6-phosphate <=> 1D-myo-Inositol 3-phosphate (R07324, EC 5.5.1.4). Catalysed by myo-inositol-1-phosphate synthase: FsymDg_4531.
  1D-myo-Inositol 3-phosphate => myo-Inositol. 1D-myo-Inositol 3-phosphate + H2O <=> myo-Inositol + Orthophosphate (R01187, EC 3.1.3.25). Catalysed by myo-inositol-1(or 4)-monophosphatase: FsymDg_1804.
  D-Glucose => D-Glucose 6-phosphate. ATP + D-Glucose <=> ADP + D-Glucose 6-phosphate (R00299, EC 2.7.1.2). Catalysed by glucokinase: FsymDg_3153.

Compounds on the reference map, across all species:
D-Glucose; D-Glucose 6-phosphate; D-Glucose 1-phosphate; myo-Inositol; Streptomycin; dTDP-4-dehydro-beta-L-rhamnose; 2,4,6/3,5-Pentahydroxycyclohexanone; dTDP-glucose; Streptidine 6-phosphate; Streptomycin 6-phosphate; 1-Amino-1-deoxy-scyllo-inositol; Dihydrostreptomycin 6-phosphate; 1-Amino-1-deoxy-scyllo-inositol 4-phosphate; 1-Guanidino-1-deoxy-scyllo-inositol 4-phosphate; 1D-1-Guanidino-3-amino-1,3-dideoxy-scyllo-inositol; dTDP-L-rhamnose; dTDP-L-dihydrostreptose; 1D-myo-Inositol 3-phosphate; 1-Guanidino-1-deoxy-scyllo-inositol; 1D-1-Guanidino-1-deoxy-3-dehydro-scyllo-inositol; O-(1->4)-alpha-L-Dihydrostreptosyl-streptidine 6-phosphate; NDP-N-methyl-L-glucosamine; N1-Amidinostreptamine 6-phosphate; dTDP-4-oxo-6-deoxy-D-glucose

The pathway described above: Streptomycin biosynthesis - Candidatus Protofrankia datiscae
KEGG pathway fsy00521
Class: Metabolism > Biosynthesis of other secondary metabolites

Streptomycin is an aminocyclitol-aminoglycoside antibiotic produced by Streptomyces griseus. Streptomycin consists of aminocyclitol (streptidine), 6-deoxyhexose (streptose), and N-methyl-L-glucosamine moieties, which are formed by independent biosynthetic pathways. All of the moieties are derived from D-glucose. The streptidine moiety is synthesized via myo-inositol, which is then oxidized at C-1 and transaminated to give scyllo-inosamine. After phosphorylation, the compound is transamidinated by arginine. The same procedure is repeated at the C-3 position. The streptose moiety is made from D-glucose via a dTDP-glucose pathway. The exact biosynthetic route for the N-methyl-L-glucosamine moiety is unknown, though the biosynthetic gene cluster have been proposed.

Modules complete in this genome:
  dTDP-L-Rha biosynthesis, Glc-1P => dTDP-L-Rha (M00793)

Related pathways:
  Polyketide sugar unit biosynthesis
